Pathway: Taurine and hypotaurine metabolism - Acidipropionibacterium jensenii
KEGG pathway aji00430
Organism: Acidipropionibacterium jensenii (Prokaryotes > Bacteria > Actinomycetota > Acidipropionibacterium)
Genes are placed on KEGG's reference pathway by orthology. The organism may not use every step.
Class: Metabolism > Metabolism of other amino acids

Reactions
L-Cysteate => Taurine. L-Cysteate <=> Taurine + CO2 (R01682, EC 4.1.1.15). Catalysed by glutamate decarboxylase: C0Z10_10565.
2-Oxoglutarate + Taurine => L-Glutamate + Sulfoacetaldehyde. Taurine + 2-Oxoglutarate <=> Sulfoacetaldehyde + L-Glutamate (R01684, EC 2.6.1.55). Catalysed by taurine---2-oxoglutarate transaminase: C0Z10_02470.
L-Glutamate => 2-Oxoglutarate. L-Glutamate + NAD+ + H2O <=> 2-Oxoglutarate + Ammonia + NADH + H+ (R00243, EC 1.4.1.2). Catalysed by glutamate dehydrogenase: C0Z10_05435.
L-Alanine <=> Pyruvate. L-Alanine + NAD+ + H2O <=> Pyruvate + Ammonia + NADH + H+ (R00396, EC 1.4.1.1). Catalysed by alanine dehydrogenase: ald (C0Z10_12490).
3-Sulfino-L-alanine => Hypotaurine. 3-Sulfino-L-alanine <=> Hypotaurine + CO2 (R02466, EC 4.1.1.15). Catalysed by glutamate decarboxylase: C0Z10_10565.

Compounds on the reference map, across all species
Pyruvate; Acetyl-CoA; L-Glutamate; 2-Oxoglutarate; Acetate; L-Alanine; Acetaldehyde; Sulfite; L-Cysteine; Acetyl phosphate; Taurine; L-Cysteate; Hypotaurine; Sulfoacetaldehyde; 3-Sulfino-L-alanine; Cysteamine; Taurocyamine; N-Phosphotaurocyamine; Taurocholate; 2-Hydroxyethanesulfonate; 5-L-Glutamyl-taurine; Aminoacetaldehyde; Sulfoacetate; Sulfoacetyl-CoA

Related pathways
Cysteine and methionine metabolism; Cyanoamino acid metabolism; Glutathione metabolism; Pyruvate metabolism; Sulfur metabolism
